One subsystem of EMBL GEMs Streptococcus plurextorum DSM 22810, a genome-scale metabolic model of Streptococcus plurextorum DSM 22810: 102 reactions and 32 genes.
The model file names no subsystems; reactions are grouped by the subsystem or pathway that their identifiers have in BiGG, VMH, KEGG or MetaCyc, so a group may be only a fragment of its pathway.

1. 3-oxoacyl-[acyl-carrier-protein] reductase (n-C4:0), EC 1.1.1.100
   Acetoacetyl-ACP + H+ + Nicotinamide adenine dinucleotide phosphate - reduced <-> (3R)-3-Hydroxyacyl-[acyl-carrier protein] + Nicotinamide adenine dinucleotide phosphate  (cytosol)
   Genes: WP_027971056.1 or WP_027971928.1

2. 3-hydroxyacyl-[acyl-carrier-protein] dehydratase (n-C4:0), EC 4.2.1.58
   (3R)-3-Hydroxyacyl-[acyl-carrier protein] -> But-2-enoyl-[acyl-carrier protein] + H2O  (cytosol)
   Genes: WP_027971931.1

3. Enoyl-[acyl-carrier-protein] reductase (NADH) (n-C4:0), EC 2.3.1.-
   But-2-enoyl-[acyl-carrier protein] + H+ + Nicotinamide adenine dinucleotide - reduced -> Butyryl-ACP (n-C4:0ACP) + Nicotinamide adenine dinucleotide  (cytosol)
   Genes: WP_027971926.1

4. 3-oxoacyl-[acyl-carrier-protein] synthase (n-C6:0), EC 2.3.1.86
   Butyryl-ACP (n-C4:0ACP) + H+ + Malonyl-[acyl-carrier protein] -> 3-Oxohexanoyl-[acyl-carrier protein] + Acyl carrier protein + CO2  (cytosol)
   Genes: WP_027971924.1 or WP_027971929.1

5. 3-oxoacyl-[acyl-carrier-protein] reductase (n-C6:0), EC 2.3.1.86
   3-Oxohexanoyl-[acyl-carrier protein] + H+ + Nicotinamide adenine dinucleotide phosphate - reduced <-> (R)-3-Hydroxyhexanoyl-[acyl-carrier protein] + Nicotinamide adenine dinucleotide phosphate  (cytosol)
   Genes: WP_027971056.1 or WP_027971928.1

6. 3-hydroxyacyl-[acyl-carrier-protein] dehydratase (n-C6:0), EC 4.2.1.59
   (R)-3-Hydroxyhexanoyl-[acyl-carrier protein] -> H2O + Trans-Hex-2-enoyl-[acyl-carrier protein]  (cytosol)
   Genes: WP_027971931.1

7. Enoyl-[acyl-carrier-protein] reductase (NADH) (n-C6:0), EC 2.3.1.-
   H+ + Nicotinamide adenine dinucleotide - reduced + Trans-Hex-2-enoyl-[acyl-carrier protein] -> Hexanoyl-ACP (n-C6:0ACP) + Nicotinamide adenine dinucleotide  (cytosol)
   Genes: WP_027971926.1

8. 3-oxoacyl-[acyl-carrier-protein] synthase (n-C8:0), EC 2.3.1.86
   H+ + Hexanoyl-ACP (n-C6:0ACP) + Malonyl-[acyl-carrier protein] -> 3-Oxooctanoyl-[acyl-carrier protein] + Acyl carrier protein + CO2  (cytosol)
   Genes: WP_027971924.1 or WP_027971929.1

9. 3-oxoacyl-[acyl-carrier-protein] reductase (n-C8:0), EC 2.3.1.86
   3-Oxooctanoyl-[acyl-carrier protein] + H+ + Nicotinamide adenine dinucleotide phosphate - reduced <-> (R)-3-Hydroxyoctanoyl-[acyl-carrier protein] + Nicotinamide adenine dinucleotide phosphate  (cytosol)
   Genes: WP_027971056.1 or WP_027971928.1

10. 3-hydroxyacyl-[acyl-carrier-protein] dehydratase (n-C8:0), EC 4.2.1.59
   (R)-3-Hydroxyoctanoyl-[acyl-carrier protein] -> H2O + Trans-Oct-2-enoyl-[acyl-carrier protein]  (cytosol)
   Genes: WP_027971931.1

11. Enoyl-[acyl-carrier-protein] reductase (NADH) (n-C8:0), EC 2.3.1.-
   H+ + Nicotinamide adenine dinucleotide - reduced + Trans-Oct-2-enoyl-[acyl-carrier protein] -> Nicotinamide adenine dinucleotide + Octanoyl-ACP (n-C8:0ACP)  (cytosol)
   Genes: WP_027971926.1

12. 3-oxoacyl-[acyl-carrier-protein] synthase (n-C10:0), EC 2.3.1.86
   H+ + Malonyl-[acyl-carrier protein] + Octanoyl-ACP (n-C8:0ACP) -> 3-Oxodecanoyl-[acyl-carrier protein] + Acyl carrier protein + CO2  (cytosol)
   Genes: WP_027971924.1 or WP_027971929.1

13. 3-oxoacyl-[acyl-carrier-protein] reductase (n-C10:0), EC 2.3.1.86
   3-Oxodecanoyl-[acyl-carrier protein] + H+ + Nicotinamide adenine dinucleotide phosphate - reduced <-> (R)-3-Hydroxydecanoyl-[acyl-carrier protein] + Nicotinamide adenine dinucleotide phosphate  (cytosol)
   Genes: WP_027971056.1 or WP_027971928.1

14. 3-hydroxyacyl-[acyl-carrier-protein] dehydratase (n-C10:0), EC 4.2.1.59
   (R)-3-Hydroxydecanoyl-[acyl-carrier protein] -> H2O + Trans-Dec-2-enoyl-[acyl-carrier protein]  (cytosol)
   Genes: WP_027971931.1

15. Enoyl-[acyl-carrier-protein] reductase (NADH) (n-C10:0), EC 2.3.1.-
   H+ + Nicotinamide adenine dinucleotide - reduced + Trans-Dec-2-enoyl-[acyl-carrier protein] -> Decanoyl-ACP (n-C10:0ACP) + Nicotinamide adenine dinucleotide  (cytosol)
   Genes: WP_027971926.1

16. 3-oxoacyl-[acyl-carrier-protein] synthase (n-C12:0), EC 2.3.1.86
   Decanoyl-ACP (n-C10:0ACP) + H+ + Malonyl-[acyl-carrier protein] -> 3-Oxododecanoyl-[acyl-carrier protein] + Acyl carrier protein + CO2  (cytosol)
   Genes: WP_027971924.1 or WP_027971929.1

17. 3-oxoacyl-[acyl-carrier-protein] reductase (n-C12:0), EC 2.3.1.86
   3-Oxododecanoyl-[acyl-carrier protein] + H+ + Nicotinamide adenine dinucleotide phosphate - reduced <-> (R)-3-Hydroxydodecanoyl-[acyl-carrier protein] + Nicotinamide adenine dinucleotide phosphate  (cytosol)
   Genes: WP_027971056.1 or WP_027971928.1

18. 3-hydroxyacyl-[acyl-carrier-protein] dehydratase (n-C12:0), EC 4.2.1.59
   (R)-3-Hydroxydodecanoyl-[acyl-carrier protein] -> H2O + Trans-Dodec-2-enoyl-[acyl-carrier protein]  (cytosol)
   Genes: WP_027971931.1

19. Enoyl-[acyl-carrier-protein] reductase (NADH) (n-C12:0), EC 2.3.1.-
   H+ + Nicotinamide adenine dinucleotide - reduced + Trans-Dodec-2-enoyl-[acyl-carrier protein] -> Dodecanoyl-ACP (n-C12:0ACP) + Nicotinamide adenine dinucleotide  (cytosol)
   Genes: WP_027971926.1

20. 3-oxoacyl-[acyl-carrier-protein] synthase (n-C14:0), EC 2.3.1.86
   Dodecanoyl-ACP (n-C12:0ACP) + H+ + Malonyl-[acyl-carrier protein] -> 3-Oxotetradecanoyl-[acyl-carrier protein] + Acyl carrier protein + CO2  (cytosol)
   Genes: WP_027971924.1 or WP_027971929.1

21. 3-oxoacyl-[acyl-carrier-protein] reductase (n-C14:0), EC 2.3.1.86
   3-Oxotetradecanoyl-[acyl-carrier protein] + H+ + Nicotinamide adenine dinucleotide phosphate - reduced <-> (R)-3-Hydroxytetradecanoyl-[acyl-carrier protein] + Nicotinamide adenine dinucleotide phosphate  (cytosol)
   Genes: WP_027971056.1 or WP_027971928.1

22. 3-hydroxyacyl-[acyl-carrier-protein] dehydratase (n-C14:0), EC 4.2.1.59
   (R)-3-Hydroxytetradecanoyl-[acyl-carrier protein] -> H2O + Trans-Tetradec-2-enoyl-[acyl-carrier protein]  (cytosol)
   Genes: WP_027971931.1

23. Enoyl-[acyl-carrier-protein] reductase (NADH) (n-C14:0), EC 2.3.1.-
   H+ + Nicotinamide adenine dinucleotide - reduced + Trans-Tetradec-2-enoyl-[acyl-carrier protein] -> Myristoyl-ACP (n-C14:0ACP) + Nicotinamide adenine dinucleotide  (cytosol)
   Genes: WP_027971926.1

24. 3-oxoacyl-[acyl-carrier-protein] synthase (n-C16:0), EC 2.3.1.86
   H+ + Malonyl-[acyl-carrier protein] + Myristoyl-ACP (n-C14:0ACP) -> 3-Oxohexadecanoyl-[acyl-carrier protein] + Acyl carrier protein + CO2  (cytosol)
   Genes: WP_027971924.1 or WP_027971929.1

25. 3-oxoacyl-[acyl-carrier-protein] reductase (n-C16:0), EC 2.3.1.86
   3-Oxohexadecanoyl-[acyl-carrier protein] + H+ + Nicotinamide adenine dinucleotide phosphate - reduced <-> R-3-hydroxypalmitoyl-[acyl-carrier protein] + Nicotinamide adenine dinucleotide phosphate  (cytosol)
   Genes: WP_027971056.1 or WP_027971928.1

26. 3-hydroxyacyl-[acyl-carrier-protein] dehydratase (n-C16:0), EC 4.2.1.59
   R-3-hydroxypalmitoyl-[acyl-carrier protein] -> H2O + Trans-Hexadec-2-enoyl-[acyl-carrier protein]  (cytosol)
   Genes: WP_027971931.1

27. Enoyl-[acyl-carrier-protein] reductase (NADH) (n-C16:0), EC 1.3.1.9
   H+ + Nicotinamide adenine dinucleotide - reduced + Trans-Hexadec-2-enoyl-[acyl-carrier protein] -> Nicotinamide adenine dinucleotide + Palmitoyl-ACP (n-C16:0ACP)  (cytosol)
   Genes: WP_027971926.1

28. 3-oxoacyl-[acyl-carrier-protein] synthase (n-C18:0), EC 2.3.1.41
   H+ + Malonyl-[acyl-carrier protein] + Palmitoyl-ACP (n-C16:0ACP) -> 3-Oxooctadecanoyl-[acyl-carrier protein] + Acyl carrier protein + CO2  (cytosol)
   Genes: WP_027971924.1 or WP_027971929.1

29. 3-oxoacyl-[acyl-carrier-protein] reductase (n-C18:0), EC 1.1.1.100
   3-Oxooctadecanoyl-[acyl-carrier protein] + H+ + Nicotinamide adenine dinucleotide phosphate - reduced <-> (R)-3-Hydroxyoctadecanoyl-[acyl-carrier protein] + Nicotinamide adenine dinucleotide phosphate  (cytosol)
   Genes: WP_027971056.1 or WP_027971928.1

30. 3-hydroxyacyl-[acyl-carrier-protein] dehydratase (n-C18:0), EC 4.2.1.61
   (R)-3-Hydroxyoctadecanoyl-[acyl-carrier protein] -> H2O + Trans-octadec-2-enoyl-[acyl-carrier protein]  (cytosol)
   Genes: WP_027971931.1

31. Enoyl-[acyl-carrier-protein] reductase (NADH) (n-C18:0), EC 1.3.1.9
   H+ + Nicotinamide adenine dinucleotide - reduced + Trans-octadec-2-enoyl-[acyl-carrier protein] -> Nicotinamide adenine dinucleotide + Octadecanoyl-ACP (n-C18:0ACP)  (cytosol)
   Genes: WP_027971926.1

32. Acyl-[acyl-carrier-protein] synthetase (n-C14:0), EC 6.2.1.20
   Acyl carrier protein + ATP + Tetradecanoate (n-C14:0) -> AMP + Myristoyl-ACP (n-C14:0ACP) + Diphosphate  (cytosol)

33. Acyl-[acyl-carrier-protein] synthetase  (n-C14:1), EC 6.2.1.20
   Acyl carrier protein + ATP + Tetradecenoate (n-C14:1) -> AMP + Diphosphate + Cis-tetradec-7-enoyl-[acyl-carrier protein] (n-C14:1)  (cytosol)

34. 3-oxoacyl-[acyl-carrier-protein] synthase (n-C16:1), EC 2.3.1.41
   H+ + Malonyl-[acyl-carrier protein] + Cis-tetradec-7-enoyl-[acyl-carrier protein] (n-C14:1) -> 3-oxo-cis-palm-9-eoyl-[acyl-carrier protein] + Acyl carrier protein + CO2  (cytosol)
   Genes: WP_027971924.1 or WP_027971929.1

35. 3-oxoacyl-[acyl-carrier-protein] reductase (n-C16:1), EC 1.1.1.100
   3-oxo-cis-palm-9-eoyl-[acyl-carrier protein] + H+ + Nicotinamide adenine dinucleotide phosphate - reduced -> (R)-3-hydroxy-cis-palm-9-eoyl-[acyl-carrier protein] + Nicotinamide adenine dinucleotide phosphate  (cytosol)
   Genes: WP_027971056.1 or WP_027971928.1

36. 3-hydroxyacyl-[acyl-carrier-protein] dehydratase (n-C16:1), EC 4.2.1.61
   (R)-3-hydroxy-cis-palm-9-eoyl-[acyl-carrier protein] -> H2O + Trans-3-cis-9-palmitoleoyl-[acyl-carrier protein]  (cytosol)
   Genes: WP_027971931.1

37. Enoyl-[acyl-carrier-protein] reductase (NADH) (n-C16:1), EC 1.3.1.9
   H+ + Nicotinamide adenine dinucleotide - reduced + Trans-3-cis-9-palmitoleoyl-[acyl-carrier protein] -> Cis-hexadec-9-enoyl-[acyl-carrier protein] (n-C16:1) + Nicotinamide adenine dinucleotide  (cytosol)
   Genes: WP_027971926.1

38. 3-oxoacyl-[acyl-carrier-protein] synthase (n-C18:1), EC 2.3.1.179
   H+ + Cis-hexadec-9-enoyl-[acyl-carrier protein] (n-C16:1) + Malonyl-[acyl-carrier protein] -> 3-oxo-cis-vacc-11-enoyl-[acyl-carrier protein] + Acyl carrier protein + CO2  (cytosol)
   Genes: WP_027971924.1 or WP_027971929.1

39. 3-oxoacyl-[acyl-carrier-protein] reductase (n-C18:1), EC 1.1.1.100
   3-oxo-cis-vacc-11-enoyl-[acyl-carrier protein] + H+ + Nicotinamide adenine dinucleotide phosphate - reduced -> (R)-3-hydroxy-cis-vacc-11-enoyl-[acyl-carrier protein] + Nicotinamide adenine dinucleotide phosphate  (cytosol)
   Genes: WP_027971056.1 or WP_027971928.1

40. 3-hydroxyacyl-[acyl-carrier-protein] dehydratase (n-C18:1), EC 4.2.1.61
   (R)-3-hydroxy-cis-vacc-11-enoyl-[acyl-carrier protein] -> H2O + Trans-3-cis-11-vacceoyl-[acyl-carrier protein]  (cytosol)
   Genes: WP_027971931.1

41. Enoyl-[acyl-carrier-protein] reductase (NADH) (n-C18:1), EC 1.3.1.9
   H+ + Nicotinamide adenine dinucleotide - reduced + Trans-3-cis-11-vacceoyl-[acyl-carrier protein] -> Nicotinamide adenine dinucleotide + Cis-octadec-11-enoyl-[acyl-carrier protein] (n-C18:1)  (cytosol)
   Genes: WP_027971926.1

42. Acyl-[acyl-carrier-protein] synthetase  (n-C16:0), EC 6.2.1.20
   Acyl carrier protein + ATP + Hexadecanoate (n-C16:0) -> AMP + Palmitoyl-ACP (n-C16:0ACP) + Diphosphate  (cytosol)

43. Acyl-[acyl-carrier-protein] synthetase  (n-C16:1)
   Acyl carrier protein + ATP + Hexadecenoate (n-C16:1) -> AMP + Cis-hexadec-9-enoyl-[acyl-carrier protein] (n-C16:1) + Diphosphate  (cytosol)

44. Acyl-[acyl-carrier-protein] synthetase  (n-C18:1)
   Acyl carrier protein + ATP + Octadecenoate (n-C18:1) -> AMP + Cis-octadec-11-enoyl-[acyl-carrier protein] (n-C18:1) + Diphosphate  (cytosol)

45. Acyl-[acyl-carrier-protein] synthetase  (n-C18:0), EC 6.2.1.20
   Acyl carrier protein + ATP + Octadecanoate (n-C18:0) -> AMP + Octadecanoyl-ACP (n-C18:0ACP) + Diphosphate  (cytosol)

46. Acyl-[acyl-carrier-protein] synthetase  (n-C12:0), EC 6.2.1.
   Acyl carrier protein + ATP + Dodecanoate (n-C12:0) -> AMP + Dodecanoyl-ACP (n-C12:0ACP) + Diphosphate  (cytosol)

47. Trans-2-decenoyl-ACP isomerase
   Trans-Dec-2-enoyl-[acyl-carrier protein] <-> Cis-dec-3-enoyl-[acyl-carrier protein] (n-C10:1)  (cytosol)

48. 3-oxoacyl-[acyl-carrier-protein] synthase (n-C12:1), EC 2.3.1.41
   Cis-dec-3-enoyl-[acyl-carrier protein] (n-C10:1) + H+ + Malonyl-[acyl-carrier protein] -> 3-oxo-cis-dodec-5-enoyl-[acyl-carrier protein] + Acyl carrier protein + CO2  (cytosol)
   Genes: WP_027971924.1 or WP_027971929.1

49. 3-oxoacyl-[acyl-carrier-protein] reductase (n-C12:1), EC 1.1.1.100
   3-oxo-cis-dodec-5-enoyl-[acyl-carrier protein] + H+ + Nicotinamide adenine dinucleotide phosphate - reduced -> (R)-3-hydroxy-cis-dodec-5-enoyl-[acyl-carrier protein] + Nicotinamide adenine dinucleotide phosphate  (cytosol)
   Genes: WP_027971056.1 or WP_027971928.1

50. 3-hydroxyacyl-[acyl-carrier-protein] dehydratase (n-C12:1), EC 4.2.1.61
   (R)-3-hydroxy-cis-dodec-5-enoyl-[acyl-carrier protein] -> H2O + Trans-3-cis-5-dodecenoyl-[acyl-carrier protein]  (cytosol)
   Genes: WP_027971931.1

51. Enoyl-[acyl-carrier-protein] reductase (NADH) (n-C12:1), EC 1.3.1.9
   H+ + Nicotinamide adenine dinucleotide - reduced + Trans-3-cis-5-dodecenoyl-[acyl-carrier protein] -> Cis-dodec-5-enoyl-[acyl-carrier protein] (n-C12:1) + Nicotinamide adenine dinucleotide  (cytosol)
   Genes: WP_027971926.1

52. 3-oxoacyl-[acyl-carrier-protein] synthase (n-C14:1), EC 2.3.1.41
   Cis-dodec-5-enoyl-[acyl-carrier protein] (n-C12:1) + H+ + Malonyl-[acyl-carrier protein] -> 3-oxo-cis-myristol-7-eoyl-[acyl-carrier protein] + Acyl carrier protein + CO2  (cytosol)
   Genes: WP_027971924.1 or WP_027971929.1

53. 3-oxoacyl-[acyl-carrier-protein] reductase (n-C14:1), EC 1.1.1.100
   3-oxo-cis-myristol-7-eoyl-[acyl-carrier protein] + H+ + Nicotinamide adenine dinucleotide phosphate - reduced -> (R)-3-hydroxy-cis-myristol-7-eoyl-[acyl-carrier protein] + Nicotinamide adenine dinucleotide phosphate  (cytosol)
   Genes: WP_027971056.1 or WP_027971928.1

54. 3-hydroxyacyl-[acyl-carrier-protein] dehydratase (n-C14:1), EC 4.2.1.61
   (R)-3-hydroxy-cis-myristol-7-eoyl-[acyl-carrier protein] -> H2O + Trans-3-cis-7-myristoleoyl-[acyl-carrier protein]  (cytosol)
   Genes: WP_027971931.1

55. Enoyl-[acyl-carrier-protein] reductase (NADH) (n-C14:1), EC 1.3.1.9
   H+ + Nicotinamide adenine dinucleotide - reduced + Trans-3-cis-7-myristoleoyl-[acyl-carrier protein] -> Nicotinamide adenine dinucleotide + Cis-tetradec-7-enoyl-[acyl-carrier protein] (n-C14:1)  (cytosol)
   Genes: WP_027971926.1

56. D-alanine-D-alanine ligase (reversible), EC 6.3.2.4
   2 D-Alanine + ATP <-> ADP + D-Alanyl-D-alanine + H+ + Phosphate  (cytosol)
   Genes: WP_027970950.1

57. UDP-N-acetylmuramoyl-L-alanyl-D-glutamyl-meso-2,6-diaminopimeloyl-D-alanyl-D-alanine synthetase, EC 6.3.2.10
   D-Alanyl-D-alanine + ATP + UDP-N-acetylmuramoyl-L-alanyl-D-gamma-glutamyl-meso-2,6-diaminopimelate -> ADP + H+ + Phosphate + UDP-N-acetylmuramoyl-L-alanyl-D-glutamyl-meso-2,6-diaminopimeloyl-D-alanyl-D-alanine  (cytosol)
   Genes: WP_027970948.1

58. Phospho-N-acetylmuramoyl-pentapeptide-transferase (meso-2,6-diaminopimelate), EC 2.7.8.13
   Undecaprenyl phosphate + UDP-N-acetylmuramoyl-L-alanyl-D-glutamyl-meso-2,6-diaminopimeloyl-D-alanyl-D-alanine -> Undecaprenyl-diphospho-N-acetylmuramoyl-L-alanyl-D-glutamyl-meso-2,6-diaminopimeloyl-D-alanyl-D-alanine + UMP  (cytosol)
   Genes: WP_027971647.1

59. UDP-N-acetylglucosamine-N-acetylmuramyl-(pentapeptide)pyrophosphoryl-undecaprenol N-acetylglucosamine transferase, EC 2.4.1.227
   UDP-N-acetyl-D-glucosamine + Undecaprenyl-diphospho-N-acetylmuramoyl-L-alanyl-D-glutamyl-meso-2,6-diaminopimeloyl-D-alanyl-D-alanine -> H+ + Undecaprenyl-diphospho-N-acetylmuramoyl-(N-acetylglucosamine)-L-ala-D-glu-meso-2,6-diaminopimeloyl-D-ala-D-ala + UDP  (cytosol)
   Genes: WP_027971187.1

60. Fatty-acid-CoA ligase (tetradecenoate transport via vectoral Co-A coupling)
   ATP [cytosol] + Coenzyme A [cytosol] + H+ [periplasm] + Tetradecenoate (n-C14:1) [periplasm] -> AMP [cytosol] + H+ [cytosol] + Diphosphate [cytosol] + Tetradecenoyl-CoA (n-C14:1CoA) [cytosol]

61. Fatty-acid-CoA thioesterase (tetradecenoate)
   H2O + Tetradecenoyl-CoA (n-C14:1CoA) -> Coenzyme A + H+ + Tetradecenoate (n-C14:1)  (cytosol)

62. Fatty-acid-CoA ligase (hexadecenoate transport via vectoral Co-A coupling)
   ATP [cytosol] + Coenzyme A [cytosol] + H+ [periplasm] + Hexadecenoate (n-C16:1) [periplasm] -> AMP [cytosol] + H+ [cytosol] + Hexadecenoyl-CoA (n-C16:1CoA) [cytosol] + Diphosphate [cytosol]

63. Fatty-acid-CoA thioesterase (hexadecenoate)
   H2O + Hexadecenoyl-CoA (n-C16:1CoA) -> Coenzyme A + H+ + Hexadecenoate (n-C16:1)  (cytosol)

64. Glucosamine-1-phosphate N-acetyltransferase, EC 2.3.1.157
   Acetyl-CoA + D-Glucosamine 1-phosphate -> N-Acetyl-D-glucosamine 1-phosphate + Coenzyme A + H+  (cytosol)
   Genes: WP_027971366.1

65. UDP-N-acetylglucosamine diphosphorylase, EC 2.7.7.23
   N-Acetyl-D-glucosamine 1-phosphate + H+ + UTP -> Diphosphate + UDP-N-acetyl-D-glucosamine  (cytosol)
   Genes: WP_027971366.1

66. UDP-N-acetylglucosamine 1-carboxyvinyltransferase, EC 2.5.1.7
   Phosphoenolpyruvate + UDP-N-acetyl-D-glucosamine -> Phosphate + UDP-N-acetyl-3-O-(1-carboxyvinyl)-D-glucosamine  (cytosol)
   Genes: WP_027971009.1 or WP_027971414.1

67. UDP-N-acetylenolpyruvoylglucosamine reductase, EC 1.3.1.98
   H+ + Nicotinamide adenine dinucleotide phosphate - reduced + UDP-N-acetyl-3-O-(1-carboxyvinyl)-D-glucosamine -> Nicotinamide adenine dinucleotide phosphate + UDP-N-acetylmuramate  (cytosol)
   Genes: WP_027970936.1

68. UDP-N-acetylmuramoyl-L-alanine synthetase, EC 6.3.2.8
   L-Alanine + ATP + UDP-N-acetylmuramate -> ADP + H+ + Phosphate + UDP-N-acetylmuramoyl-L-alanine  (cytosol)
   Genes: WP_027971937.1

69. UDP-N-acetylmuramoyl-L-alanyl-D-glutamate synthetase, EC 6.3.2.9
   ATP + D-Glutamate + UDP-N-acetylmuramoyl-L-alanine -> ADP + H+ + Phosphate + UDP-N-acetylmuramoyl-L-alanyl-D-glutamate  (cytosol)
   Genes: WP_027971188.1

70. UDP-N-acetylmuramoyl-L-alanyl-D-glutamyl-meso-2,6-diaminopimelate synthetase, EC 6.3.2.13
   Meso-2,6-Diaminoheptanedioate + ATP + UDP-N-acetylmuramoyl-L-alanyl-D-glutamate -> ADP + H+ + Phosphate + UDP-N-acetylmuramoyl-L-alanyl-D-gamma-glutamyl-meso-2,6-diaminopimelate  (cytosol)
   Genes: WP_027971514.1 or WP_027971797.1

71. Alpha-D-glucose cytidylyltransferase, EC 2.7.7.33
   CTP + D-Glucose 1-phosphate + H+ <-> Diphosphate + CDP-glucose  (cytosol)

72. CDP glucose 4 6 dehydratase, EC 4.2.1.45
   CDP-glucose -> H2O + CDP-4-dehydro-6-deoxy-D-glucose  (cytosol)

73. CDP 4 dehydro 6 deoxyglucose reductase
   H+ + Nicotinamide adenine dinucleotide - reduced + CDP-4-dehydro-6-deoxy-D-glucose -> H2O + Nicotinamide adenine dinucleotide + CDP-4-dehydro-3-6-dideoxy-D-glucose  (cytosol)

74. CDP abequose synthase
   H+ + Nicotinamide adenine dinucleotide - reduced + CDP-4-dehydro-3-6-dideoxy-D-glucose -> Nicotinamide adenine dinucleotide + CDP-abequose  (cytosol)

75. Abequosyl transferase
   CDP-abequose + Undecaprenyl diphosphate galactose-rhamnose-mannose -> CDP + H+ + Undecaprenyl diphosphate galactose-rhamnose-mannose-abequose  (cytosol)

76. O-antigen Acetyl-Transferase
   Acetyl-CoA + Undecaprenyl diphosphate galactose-rhamnose-mannose-abequose -> Coenzyme A + Undecaprenyl diphosphate galactose-rhamnose-mannose-abequose-acetyl  (cytosol)

77. Glucose-1-phosphate thymidylyltransferase, EC 2.7.7.24
   DTTP + D-Glucose 1-phosphate + H+ -> DTDPglucose + Diphosphate  (cytosol)
   Genes: WP_027971095.1 or WP_027971235.1

78. DTDPglucose 4,6-dehydratase, EC 4.2.1.46
   DTDPglucose -> DTDP-4-dehydro-6-deoxy-D-glucose + H2O  (cytosol)
   Genes: WP_002939751.1 or WP_027971234.1

79. DTDP-4-dehydrorhamnose 3,5-epimerase, EC 5.1.3.13
   DTDP-4-dehydro-6-deoxy-D-glucose -> DTDP-4-dehydro-6-deoxy-L-mannose  (cytosol)
   Genes: WP_027971094.1

80. DTDP-4-dehydrorhamnose reductase, EC 1.1.1.133
   DTDP-4-dehydro-6-deoxy-L-mannose + H+ + Nicotinamide adenine dinucleotide phosphate - reduced -> DTDP-L-rhamnose + Nicotinamide adenine dinucleotide phosphate  (cytosol)
   Genes: WP_027971238.1

81. Rhamnosyl transferase
   DTDP-L-rhamnose + Undecaprenyl diphosphate galactose -> DTDP + H+ + Undecaprenyl diphosphate galactose-rhamnose  (cytosol)

82. Mannosyl transferase
   GDP-D-mannose + Undecaprenyl diphosphate galactose-rhamnose -> GDP + H+ + Undecaprenyl diphosphate galactose-rhamnose-mannose  (cytosol)

83. UTP-glucose-1-phosphate uridylyltransferase (irreversible), EC 2.7.7.9
   D-Glucose 1-phosphate + H+ + UTP -> Diphosphate + UDPglucose  (cytosol)
   Genes: WP_027972494.1

84. UDPglucose 6-dehydrogenase, EC 1.1.1.22
   H2O + 2 Nicotinamide adenine dinucleotide + UDPglucose -> 3 H+ + 2 Nicotinamide adenine dinucleotide - reduced + UDP-D-glucuronate  (cytosol)

85. Glutamine-fructose-6-phosphate transaminase, EC 2.6.1.16
   D-Fructose 6-phosphate + L-Glutamine -> D-Glucosamine 6-phosphate + L-Glutamate  (cytosol)
   Genes: WP_027972402.1

86. Phosphoglucosamine mutase, EC 5.4.2.10
   D-Glucosamine 1-phosphate <-> D-Glucosamine 6-phosphate  (cytosol)
   Genes: WP_027971517.1

87. Glutamate racemase, EC 5.1.1.3
   D-Glutamate <-> L-Glutamate  (cytosol)
   Genes: WP_027972382.1

88. Mannose-1-phosphate guanylyltransferase (GDP), EC 2.7.7.22
   GDP + H+ + D-Mannose 1-phosphate -> GDP-D-mannose + Phosphate  (cytosol)

89. Murein D,D-carboxypeptidase (murein5p3p) (periplasm), EC 3.4.16.4
   H2O + Two linked disacharide pentapeptide and tripeptide murein units (uncrosslinked, middle of chain) -> D-Alanine + Two linked disacharide tetrapeptide and tripeptide murein units (uncrosslinked, middle of chain)  (extracellular space)
   Genes: WP_037622731.1

90. Myo-inositol 1-phosphatase, EC 3.1.3.25
   H2O + 1D-myo-Inositol 1-phosphate -> Myo-Inositol + Phosphate  (cytosol)
   Genes: WP_027970921.1

91. Murein polymerizing transglycosylase
   2 Undecaprenyl-diphospho-N-acetylmuramoyl-(N-acetylglucosamine)-L-ala-D-glu-meso-2,6-diaminopimeloyl-D-ala-D-ala -> 2 H+ + Two linked disacharide pentapeptide murein units (uncrosslinked, middle of chain) + 2 Undecaprenyl diphosphate  (extracellular space)
   Genes: WP_051177049.1

92. Murein crosslinking transpeptidase 1A:(A2pm->D-ala) (periplasm)
   Two linked disacharide pentapeptide murein units (uncrosslinked, middle of chain) -> D-Alanine + Two disacharide linked murein units, pentapeptide crosslinked tetrapeptide (A2pm->D-ala) (middle of chain)  (extracellular space)
   Genes: WP_051177049.1

93. Murein D,D-carboxypeptidase (murein5px4p) (periplasm), EC 3.4.16.4
   H2O + Two disacharide linked murein units, pentapeptide crosslinked tetrapeptide (A2pm->D-ala) (middle of chain) -> D-Alanine + Two disacharide linked murein units, tetrapeptide corsslinked tetrapeptide (A2pm->D-ala) (middle of chain)  (extracellular space)
   Genes: WP_037622731.1

94. Murein crosslinking transpeptidase 1B:(A2pm->A2pm) (periplasm)
   Two linked disacharide pentapeptide murein units (uncrosslinked, middle of chain) -> D-Alanyl-D-alanine + Two disacharide linked murein units, pentapeptide corsslinked tripeptide (A2pm->A2pm) (middle of chain)  (extracellular space)
   Genes: WP_051177049.1

95. Murein D,D-carboxypeptidase (murein5p5p) (periplasm), EC 3.4.16.4
   H2O + Two linked disacharide pentapeptide murein units (uncrosslinked, middle of chain) -> D-Alanine + Two linked disacharide pentapeptide and tetrapeptide murein units (uncrosslinked, middle of chain)  (extracellular space)
   Genes: WP_037622731.1

96. Murein D,D-carboxypeptidase (murein5p4p) (periplasm), EC 3.4.16.4
   H2O + Two linked disacharide pentapeptide and tetrapeptide murein units (uncrosslinked, middle of chain) -> D-Alanine + Two linked disacharide tetrapeptide murein units (uncrosslinked, middle of chain)  (extracellular space)
   Genes: WP_037622731.1

97. Murein polymerizing transglycosylase 2 (three linked units)
   Two linked disacharide pentapeptide murein units (uncrosslinked, middle of chain) + Undecaprenyl-diphospho-N-acetylmuramoyl-(N-acetylglucosamine)-L-ala-D-glu-meso-2,6-diaminopimeloyl-D-ala-D-ala -> H+ + Three linked disacharide pentapeptide murein units (uncrosslinked, middle of chain) + Undecaprenyl diphosphate  (extracellular space)
   Genes: WP_051177049.1

98. Murein crosslinking transpeptidase 1A:(A2pm->D-ala) (periplasm)
   Three linked disacharide pentapeptide murein units (uncrosslinked, middle of chain) -> 2 D-Alanine + Three disacharide linked murein units (pentapeptide crosslinked tetrapeptide (A2pm->D-ala) tetrapeptide corsslinked tetrapeptide (A2pm->D-ala)) (middle of chain)  (extracellular space)
   Genes: WP_051177049.1

99. Murein D,D-carboxypeptidase (murein5px4px4p) (periplasm), EC 3.4.16.4
   H2O + Three disacharide linked murein units (pentapeptide crosslinked tetrapeptide (A2pm->D-ala) tetrapeptide corsslinked tetrapeptide (A2pm->D-ala)) (middle of chain) -> D-Alanine + Three disacharide linked murein units (tetrapeptide crosslinked tetrapeptide (A2pm->D-ala) & tetrapeptide corsslinked tetrapeptide (A2pm->D-ala)) (middle of chain)  (extracellular space)
   Genes: WP_037622731.1

100. Undecaprenyl-diphosphatase (periplasm)
   H2O + Undecaprenyl diphosphate -> H+ + Phosphate + Undecaprenyl phosphate  (extracellular space)
   Genes: WP_027972511.1

101. Undecaprenyl-diphosphatase
   H2O + Undecaprenyl diphosphate -> H+ + Phosphate + Undecaprenyl phosphate  (cytosol)
   Genes: WP_027972511.1

102. Undecaprenol-phosphate galactosephosphotransferase
   2 H+ + Undecaprenyl phosphate + UDPgalactose -> UMP + Undecaprenyl diphosphate galactose  (cytosol)

Genes: WP_027971931.1, WP_027971056.1, WP_027971928.1, WP_027971924.1, WP_027971929.1, WP_027970950.1, WP_027971926.1, WP_027971366.1, WP_027971095.1, WP_027971235.1, WP_027972494.1, WP_027972402.1, WP_027972382.1, WP_051177049.1, WP_037622731.1, WP_027970921.1, WP_027971647.1, WP_027971517.1, WP_027971094.1, WP_027971238.1, WP_002939751.1, WP_027971234.1, WP_027971514.1, WP_027971797.1, WP_027971009.1, WP_027971414.1, WP_027971187.1, WP_027971188.1, WP_027971937.1, WP_027970936.1, WP_027972511.1, WP_027970948.1

Subsystem: Cell Envelope Biosynthesis